L-lysine biosynthesis via DAP pathway in Streptomyces capillispiralis

Class: Amino-acid biosynthesis. Proteins placed by automatic annotation (unreviewed entries).

Sub-pathway: (S)-tetrahydrodipicolinate from L-aspartate
Step 1 of 4: aspartate kinase (EC 2.7.2.4). Genes: FHX78_113181 (A0A561TGH5)
  L-aspartate + ATP = 4-phospho-L-aspartate + ADP [RHEA:23776]
Step 2 of 4: aspartate-semialdehyde dehydrogenase (EC 1.2.1.11). Genes: asd (FHX78_113180, A0A561TGG6), asd (FHX78_114472, A0A561TK02)
  L-aspartate 4-semialdehyde + phosphate + NADP(+) = 4-phospho-L-aspartate + NADPH + H(+) [RHEA:24284]
Step 3 of 4: 4-hydroxy-tetrahydrodipicolinate synthase (EC 4.3.3.7). Genes: dapA (FHX78_111783, A0A561TCK5), dapA (FHX78_115353, A0A561TMQ5)
  L-aspartate 4-semialdehyde + pyruvate = (2S,4S)-4-hydroxy-2,3,4,5-tetrahydrodipicolinate + H2O + H(+) [RHEA:34171]
Step 4 of 4: 4-hydroxy-tetrahydrodipicolinate reductase (EC 1.17.1.8). Genes: dapB (FHX78_111788, A0A561TCK8)
  (S)-2,3,4,5-tetrahydrodipicolinate + NAD(+) + H2O = (2S,4S)-4-hydroxy-2,3,4,5-tetrahydrodipicolinate + NADH + H(+) [RHEA:35323]
  (S)-2,3,4,5-tetrahydrodipicolinate + NADP(+) + H2O = (2S,4S)-4-hydroxy-2,3,4,5-tetrahydrodipicolinate + NADPH + H(+) [RHEA:35331]

Sub-pathway: LL-2,6-diaminopimelate from (S)-tetrahydrodipicolinate (succinylase route)
Step 1 of 3: 2,3,4,5-tetrahydropyridine-2,6-dicarboxylate N-succinyltransferase (EC 2.3.1.117). Genes: dapD (FHX78_115351, A0A561TMM5)
  (S)-2,3,4,5-tetrahydrodipicolinate + succinyl-CoA + H2O = (S)-2-succinylamino-6-oxoheptanedioate + CoA [RHEA:17325]

Sub-pathway: DL-2,6-diaminopimelate from LL-2,6-diaminopimelate
Step 1 of 1: diaminopimelate epimerase (EC 5.1.1.7). Genes: dapF (FHX78_111733, A0A561TCF6)
  (2S,6S)-2,6-diaminopimelate = meso-2,6-diaminopimelate [RHEA:15393]

Sub-pathway: L-lysine from DL-2,6-diaminopimelate
Step 1 of 1: diaminopimelate decarboxylase (EC 4.1.1.20). Genes: lysA (FHX78_112162, A0A561TDP0)
  meso-2,6-diaminopimelate + H(+) = L-lysine + CO2 [RHEA:15101]
